A KEGG organism pathway
Organism: Vagococcus coleopterorum (Prokaryotes > Bacteria > Bacilli > Vagococcus)
The steps and any description are KEGG's general ones. This genome's genes are matched to them by orthology.
Only part of this genome's gene assignments is listed here.

Genes
secA (G7081_05370): preprotein translocase subunit SecA [K03070; EC 7.4.2.8]
secE (G7081_02805): preprotein translocase subunit SecE [K03073]
secG (G7081_06135): preprotein translocase subunit SecG [K03075]
secY (G7081_01915): preprotein translocase subunit SecY [K03076]
ffh (G7081_05220): signal recognition particle protein [K03106; EC 3.6.5.4]
ftsY (G7081_03305): fused signal recognition particle receptor [K03110]
yajC (G7081_01675): preprotein translocase subunit YajC [K03210]
yidC (G7081_04850): membrane protein insertase YidC [K03217]
G7081_06960: alveolysin [K11031]

The pathway described above: Quorum sensing - Vagococcus coleopterorum
KEGG pathway vah02024
Class: Cellular Processes > Cellular community - prokaryotes
